Histidine biosynthesis in Lachnoclostridium phytofermentans ISDg

Genome GCF_000018685.1 (Clostridia); 11 of 11 orthologous groups present.

- PrsA, Phosphoribosylpyrophosphate synthetase (COG0462; EC 2.7.6.1): CPHY_RS00620 (WP_012198137.1, 389 aa), CPHY_RS12370 (WP_041703632.1, 391 aa)
  D-ribose 5-phosphate + ATP = 5-phospho-alpha-D-ribose 1-diphosphate + AMP + H(+)
- HisG, ATP phosphoribosyltransferase (COG0040; EC 2.4.2.17): CPHY_RS14370 (WP_012200797.1, 215 aa)
  1-(5-phospho-beta-D-ribosyl)-ATP + diphosphate = 5-phospho-alpha-D-ribose 1-diphosphate + ATP
- HisI2, Phosphoribosyl-ATP pyrophosphohydrolase (COG0140; EC 3.6.1.31): CPHY_RS21315 (WP_157668729.1, 424 aa)
  1-(5-phospho-beta-D-ribosyl)-ATP + H2O = 1-(5-phospho-beta-D-ribosyl)-5'-AMP + diphosphate + H(+)
- HisI1, Phosphoribosyl-AMP cyclohydrolase (COG0139; EC 3.5.4.19): CPHY_RS21315 (WP_157668729.1, 424 aa)
  1-(5-phospho-beta-D-ribosyl)-5'-AMP + H2O = 1-(5-phospho-beta-D-ribosyl)-5-[(5-phospho-beta-D-ribosylamino)methylideneamino]imidazole-4-carboxamide
- HisA, Phosphoribosylformimino-5-aminoimidazole carboxamide ribonucleotide (ProFAR) isomerase (COG0106; EC 5.3.1.16): CPHY_RS14355 (WP_012200794.1, 239 aa)
  1-(5-phospho-beta-D-ribosyl)-5-[(5-phospho-beta-D-ribosylamino)methylideneamino]imidazole-4-carboxamide = 5-[(5-phospho-1-deoxy-D-ribulos-1-ylimino)methylamino]-1-(5-phospho-beta-D-ribosyl)imidazole-4-carboxamide
- HisF, Imidazole glycerol-phosphate, synthase subunit (COG0107; EC 4.3.2.10): CPHY_RS14665 (WP_012200851.1, 258 aa), CPHY_RS21315 (WP_157668729.1, 424 aa)
  5-[(5-phospho-1-deoxy-D-ribulos-1-ylimino)methylamino]-1-(5-phospho-beta-D-ribosyl)imidazole-4-carboxamide + L-glutamine = D-erythro-1-(imidazol-4-yl)glycerol 3-phosphate + 5-amino-1-(5-phospho-beta-D-ribosyl)imidazole-4-carboxamide + L-glutamate + H(+)
- HisH, Imidazole glycerol-phosphate synthase, glutamine amidotransferase subunit (COG0118; EC 4.3.2.10): CPHY_RS14670 (WP_012200852.1, 204 aa)
  5-[(5-phospho-1-deoxy-D-ribulos-1-ylimino)methylamino]-1-(5-phospho-beta-D-ribosyl)imidazole-4-carboxamide + L-glutamine = D-erythro-1-(imidazol-4-yl)glycerol 3-phosphate + 5-amino-1-(5-phospho-beta-D-ribosyl)imidazole-4-carboxamide + L-glutamate + H(+)
- HisB2, Imidazole glycerol-phosphate dehydratase (COG0131; EC 4.2.1.19): CPHY_RS14360 (WP_012200795.1, 196 aa)
  D-erythro-1-(imidazol-4-yl)glycerol 3-phosphate = 3-(imidazol-4-yl)-2-oxopropyl phosphate + H2O
- HisB1/GmhB, Histidinol phosphatase, HAD superfamily (COG0241; EC 3.1.3.15): CPHY_RS07475 (WP_012199462.1, 185 aa)
  L-histidinol phosphate + H2O = L-histidinol + phosphate
- HIS2, Histidinol phosphatase, PHP family (COG1387; EC 3.1.3.15): CPHY_RS00400 (WP_012198096.1, 236 aa), CPHY_RS03385 (WP_012198658.1, 242 aa), CPHY_RS10830 (WP_012200115.1, 263 aa), CPHY_RS15025 (WP_012200912.1, 274 aa)
  L-histidinol phosphate + H2O = L-histidinol + phosphate
- HisD, Histidinol dehydrogenase (COG0141; EC 1.1.1.23): CPHY_RS14365 (WP_041703704.1, 433 aa)
  L-histidinol + 2 NAD(+) + H2O = L-histidine + 2 NADH + 3 H(+)
